Pyruvate metabolism - Comamonas odontotermitis
KEGG pathway codo00620
Organism: Comamonas odontotermitis (Prokaryotes > Bacteria > Betaproteobacteria > Comamonas)
Genes are placed on KEGG's reference pathway by orthology. The organism may not use every step.
Class: Metabolism > Carbohydrate metabolism

Pyruvate oxidation, pyruvate => acetyl-CoA (module M00307, complete in this genome):
(1) Pyruvate + Thiamin diphosphate => 2-(alpha-Hydroxyethyl)thiamine diphosphate. Pyruvate + Thiamin diphosphate <=> 2-(alpha-Hydroxyethyl)thiamine diphosphate + CO2 (R00014, EC 1.2.4.1). Catalysed by pyruvate dehydrogenase E1 component: aceE (LAD35_10110), mdeB (LAD35_21435).
(2) 2-(alpha-Hydroxyethyl)thiamine diphosphate + Enzyme N6-(lipoyl)lysine <=> [Dihydrolipoyllysine-residue acetyltransferase] S-acetyldihydrolipoyllysine + Thiamin diphosphate (R03270, EC 1.2.4.1). Catalysed by pyruvate dehydrogenase E1 component: aceE, mdeB.
(3) [Dihydrolipoyllysine-residue acetyltransferase] S-acetyldihydrolipoyllysine <=> Acetyl-CoA + Enzyme N6-(dihydrolipoyl)lysine. Acetyl-CoA + Enzyme N6-(dihydrolipoyl)lysine <=> CoA + [Dihydrolipoyllysine-residue acetyltransferase] S-acetyldihydrolipoyllysine (R02569, EC 2.3.1.12). Catalysed by pyruvate dehydrogenase E2 component (dihydrolipoyllysine-residue acetyltransferase): aceF (LAD35_10105).
Alternative to steps 1-3: Pyruvate => Acetyl-CoA. Pyruvate + CoA + NAD+ <=> Acetyl-CoA + CO2 + NADH + H+ (R00209, EC 1.2.1.104). Catalysed by pyruvate dehydrogenase E1 component: aceE, mdeB; dihydrolipoyl dehydrogenase: lpdA (LAD35_07690), lpdA (LAD35_10100); pyruvate dehydrogenase E2 component (dihydrolipoyllysine-residue acetyltransferase): aceF.
(4) Enzyme N6-(dihydrolipoyl)lysine <=> Enzyme N6-(lipoyl)lysine. Enzyme N6-(dihydrolipoyl)lysine + NAD+ <=> Enzyme N6-(lipoyl)lysine + NADH + H+ (R07618, EC 1.8.1.4). Catalysed by dihydrolipoyl dehydrogenase: lpdA.

CAM (Crassulacean acid metabolism), dark (module M00168, complete in this genome):
(1) Phosphoenolpyruvate + CO2 => Oxaloacetate. Orthophosphate + Oxaloacetate <=> H2O + Phosphoenolpyruvate + CO2 (R00345, EC 4.1.1.31). Catalysed by phosphoenolpyruvate carboxylase: ppc (LAD35_14775).
(2) Oxaloacetate <=> (S)-Malate. (S)-Malate + NAD+ <=> Oxaloacetate + NADH + H+ (R00342, EC 1.1.1.37). Catalysed by malate dehydrogenase: LAD35_06395.

Further reactions:
(S)-Malate <=> Pyruvate + CO2. (S)-Malate + NADP+ <=> Pyruvate + CO2 + NADPH + H+ (R00216, EC 1.1.1.40). Catalysed by malate dehydrogenase (oxaloacetate-decarboxylating)(NADP+): LAD35_00340, LAD35_05230.
Pyruvate <=> Phosphoenolpyruvate. ATP + Pyruvate + H2O <=> AMP + Phosphoenolpyruvate + Orthophosphate (R00199, EC 2.7.9.2). Catalysed by pyruvate, water dikinase: ppsA (LAD35_13870), LAD35_17070.
Phosphoenolpyruvate => Pyruvate. ATP + Pyruvate <=> ADP + Phosphoenolpyruvate (R00200, EC 2.7.1.40). Catalysed by pyruvate kinase: pyk (LAD35_19315).
Acetate <=> Acetyl adenylate. ATP + Acetate <=> Diphosphate + Acetyl adenylate (R00316, EC 6.2.1.1). Catalysed by acetyl-CoA synthetase: acs (LAD35_05515).
Acetyl adenylate <=> Acetyl-CoA. Acetyl adenylate + CoA <=> AMP + Acetyl-CoA (R00236, EC 6.2.1.1). Catalysed by acetyl-CoA synthetase: acs.
Acetyl-CoA => Acetoacetyl-CoA. 2 Acetyl-CoA <=> CoA + Acetoacetyl-CoA (R00238, EC 2.3.1.9). Catalysed by acetyl-CoA C-acetyltransferase: LAD35_00885, LAD35_02775, LAD35_10265, LAD35_10340, LAD35_11785, LAD35_18040.
Acetyl-CoA => (S)-Malate. (S)-Malate + CoA <=> Acetyl-CoA + H2O + Glyoxylate (R00472, EC 2.3.3.9). Catalysed by malate synthase: LAD35_20440.
Acetate <=> Acetyl-CoA. Succinyl-CoA + Acetate <=> Acetyl-CoA + Succinate (R10343, EC 2.8.3.18). Catalysed by succinyl-CoA:acetate CoA-transferase: LAD35_00790.
Acetyl-CoA => Malonyl-CoA. ATP + Acetyl-CoA + HCO3- <=> ADP + Orthophosphate + Malonyl-CoA (R00742, EC 6.4.1.2). Catalysed by acetyl-CoA carboxylase, biotin carboxylase subunit: accC (LAD35_03285); acetyl-CoA carboxylase carboxyl transferase subunit alpha: LAD35_13065; acetyl-CoA carboxylase carboxyl transferase subunit beta: accD (LAD35_04585); acetyl-CoA carboxylase biotin carboxyl carrier protein: accB (LAD35_03280); acetyl-CoA/propionyl-CoA/long-chain acyl-CoA carboxylase, biotin carboxylase, biotin carboxyl carrier protein: LAD35_00765.
Acetyl-CoA => alpha-Isopropylmalate. alpha-Isopropylmalate + CoA <=> Acetyl-CoA + 3-Methyl-2-oxobutanoic acid + H2O (R01213, EC 2.3.3.13). Catalysed by 2-isopropylmalate synthase: LAD35_13305, leuA (LAD35_13310).
(R)-Lactate => Pyruvate. (R)-Lactate + 2 Ferricytochrome c <=> Pyruvate + 2 Ferrocytochrome c + 2 H+ (R00197, EC 1.1.2.4). Catalysed by D-lactate dehydrogenase (cytochrome): LAD35_00645.
Phosphoenolpyruvate => Pyruvate. Nucleoside triphosphate + Pyruvate <=> NDP + Phosphoenolpyruvate (R02320, EC 2.7.1.40). Catalysed by pyruvate kinase: pyk.
Oxaloacetate <=> Phosphoenolpyruvate. GTP + Oxaloacetate <=> GDP + Phosphoenolpyruvate + CO2 (R00431, EC 4.1.1.32). Catalysed by phosphoenolpyruvate carboxykinase (GTP): LAD35_01215.
Oxaloacetate <=> Phosphoenolpyruvate. ITP + Oxaloacetate <=> IDP + Phosphoenolpyruvate + CO2 (R00726, EC 4.1.1.32). Catalysed by phosphoenolpyruvate carboxykinase (GTP): LAD35_01215.
(S)-Malate <=> Fumarate. (S)-Malate <=> Fumarate + H2O (R01082, EC 4.2.1.2). Catalysed by fumarate hydratase, class I: LAD35_15810; fumarate hydratase, class II: fumC (LAD35_15795).
(S)-Lactate => Pyruvate. (S)-Lactate + 2 Ferricytochrome c <=> Pyruvate + 2 Ferrocytochrome c + 2 H+ (R00196, EC 1.1.2.3). Catalysed by L-lactate dehydrogenase (cytochrome): lldD (LAD35_07720), LAD35_16255.
Acetaldehyde <=> Acetate. Acetaldehyde + NAD+ + H2O <=> Acetate + NADH + H+ (R00710, EC 1.2.1.3). Catalysed by aldehyde dehydrogenase (NAD+): LAD35_08815.
Ethanol <=> Acetaldehyde. Ethanol + NAD+ <=> Acetaldehyde + NADH + H+ (R00754, EC 1.1.1.1). Catalysed by S-(hydroxymethyl)glutathione dehydrogenase / alcohol dehydrogenase: LAD35_17450; alcohol dehydrogenase, propanol-preferring: LAD35_07420.
(R)-S-Lactoylglutathione => (R)-Lactate. (R)-S-Lactoylglutathione + H2O <=> Glutathione + (R)-Lactate (R01736, EC 3.1.2.6). Catalysed by hydroxyacylglutathione hydrolase: LAD35_01705, gloB (LAD35_07360).
(R)-Lactaldehyde <=> Methylglyoxal. (R)-Lactaldehyde + NAD+ <=> Methylglyoxal + NADH + H+ (R02527, EC 1.1.1.79). Catalysed by glyoxylate/hydroxypyruvate reductase: LAD35_02920.
(R)-S-Lactoylglutathione <=> Methylglyoxal. (R)-S-Lactoylglutathione <=> Glutathione + Methylglyoxal (R02530, EC 4.4.1.5). Catalysed by lactoylglutathione lyase: gloA (LAD35_09110), LAD35_10180.

Other genes on the map:
LAD35_08530: D-glycerate dehydrogenase [K00090; EC 1.1.1.79, 1.1.1.81, 1.1.1.215]

Modules complete in this genome:
CAM (Crassulacean acid metabolism), dark (M00168)
Pyruvate oxidation, pyruvate => acetyl-CoA (M00307)
